158841.3 (emmamglass/ProbioticsAndWomensHealth): Drug metabolism - other enzymes
Organism: Leminorella richardii
6 reactions and 5 genes.
The model file names no subsystems; reactions are grouped by the subsystem or pathway that their identifiers have in BiGG, VMH, KEGG or MetaCyc, so a group may be only a fragment of its pathway.
The model names genes by KEGG entries, such as lri:NCTC12151_00931. These are probably homologs, not this organism's own genes.

1. 6-Methylthiopurine 5'-Monophosphate Ribonucleotide:Diphosphate Phospho-D-Ribosyltransferase (rxn11766_c), EC 2.4.2.8
   6-Methylmercaptopurine + PRPP ⇌ 6-Methylthioinosine-5'-monophosphate + PPi + H+  (cytosol)
   Genes: lri:NCTC12151_00931

2. 6-Thioinosine 5'-Monophosphate:Diphosphate Phospho-D-Ribosyltransferase (rxn11765_c), EC 2.4.2.8
   Mercaptopurine + PRPP ⇌ 6-Thioinosine 5'-monophosphate + PPi + H+  (cytosol)
   Genes: lri:NCTC12151_00931

3. 6-thioinosine 5'-monophosphate:NAD+ oxidoreductase (rxn11768_c), EC 1.1.1.205
   6-Thioinosine 5'-monophosphate + H2O + NAD ⇌ 6-Thioxanthine 5'-monophosphate + NADH + H+  (cytosol)
   Genes: hla:Hlac_1209 or lri:NCTC12151_00892

4. 6-Thioxanthine 5'-Monophosphate:L-Glutamine Amido-Ligase (Amp-Forming) (rxn11772_c), EC 6.3.5.2
   L-Glutamine + 6-Thioxanthine 5'-monophosphate + H2O + ATP ⇌ 6-Thioguanosine monophosphate + L-Glutamate + PPi + AMP + 3 H+  (cytosol)
   Genes: lri:NCTC12151_00893

5. 6-Thioguanosine Monophosphate:Diphosphate Phospho-D-Ribosyltransferase (rxn11773_c), EC 2.4.2.8
   Thioguanine + PRPP ⇌ PPi + H+ + 6-Thioguanosine monophosphate  (cytosol)
   Genes: lri:NCTC12151_00931

6. 5'-deoxy-5-fluorocytidine aminohydrolase (rxn11749_c), EC 3.5.4.5
   5'-Deoxy-5-fluorocytidine + H2O + H+ ⇌ Doxifluridine + NH3  (cytosol)
   Genes: dau:Daud_2046

Genes: lri:NCTC12151_00893, hla:Hlac_1209, lri:NCTC12151_00892, lri:NCTC12151_00931, dau:Daud_2046